Organism: Solanum tuberosum
Source: MapMan bin assignment (Mercator4 v7, UniTato)

Component (1):
Soltu.DM.08G023730

Scaffold component (1):
Soltu.DM.03G029690

MapMan bin: DNA damage response > nucleotide excision repair (NER) > nucleotide excision > XPF-ERCC1 DNA repair endonuclease complex
Identifier: 13.7.3.1
Parent bin: DNA damage response > nucleotide excision repair (NER) > nucleotide excision
Child terms with annotated genes: DNA damage response > nucleotide excision repair (NER) > nucleotide excision > XPF-ERCC1 DNA repair endonuclease complex > endonuclease component *(XPF) (1); DNA damage response > nucleotide excision repair (NER) > nucleotide excision > XPF-ERCC1 DNA repair endonuclease complex > scaffold component *(ERCC1) (1)
